A pathway in Pan troglodytes.


Also drawn, without a connecting line: TP53I3; ptr-mir-34a (MIR34A); AURKA; CDC25C; SCO2; TSC2; CDC25A; SLC2A1; GPX1; YWHAB-208; GADD45A; ptr-mir-34c (MIR34C); TNFRSF10B; FUCA1; GLS2; CDK2; SFN; CCNE1; FASLG; TNFRSF10D; TIGAR; CPT1C; BTG2; ZMAT3; TP53AIP1; TNF; APAF1; ACAD11; PTEN; TRAF4; BAX; CCNG1; RPRM; PERP; ADORA2B; TP53INP1; ALDH4A1; DRAM1; PMAIP1; FAS; PIDD1; CDKN1A; SMR3B; SIVA1; BBC3; PML; SERPINE1; E2F7; SAT1; SLC7A11; LIF; NANOG; NOTCH1; ptr-mir-145 (MIR145); SERPINB5; DDB2; MSH2; POLH; XRCC5; ERCC5 (BIVM); POLK; MGMT; FANCC; ADGRB1; ICAM1; CCL2; RRM2B; MLH1; XPC; CX3CL1; THBS1; DDIT4; PCNA; ISG15; NCF2

Genes and proteins (96): RPTOR, MIR34A, AKT1S1, E2F7, PRKAA2, APAF1, SFN, MTOR, CDK2, FASLG, PCNA, TP53I3, AURKA, SCO2, PRKAG3, DDIT4, MLST8, TNFRSF10B, PRKAA1, PRKAG2, TNF, CDC25C, CDC25A, DEPTOR, CCNE1, PRKAG1, TSC2, MIR34C, BAX, FAS, PMAIP1, TP53AIP1, TRAF4, PERP, PIDD1, BBC3, SIVA1, TNFRSF10D, BTG2, CCNG1, CDKN1A, GADD45A, MIR34B, SMR3B, RPRM, ZMAT3, SERPINE1, PML, DDB2, BIVM, FANCC, XRCC5, MGMT, MLH1, MSH2, POLH, POLK, RRM2B, XPC, SAT1, SLC7A11, GLS2, MIR200C, SERPINB5, LIF, MIR145, NANOG, NOTCH1, ACAD11, ADORA2B, ALDH4A1, CPT1C, DRAM1, FUCA1, SLC2A1, GPX1, PRKAB1, PRKAB2, PTEN, SESN1, SESN2, TIGAR, TP53INP1, ULK1, ULK2, ADGRB1, CX3CL1, ICAM1, IRF5, IRF9, ISG15, CCL2, NCF2, THBS1, ULBP1, RAET1L

This is the pathway: p53 transcriptional gene network
Pan troglodytes pathway, WikiPathways WP4963
This pathway was inferred from Homo sapiens pathway WP4963.gpml (WP4963_r134604) with a 97.0% conversion rate.
Classified as: p53 signaling pathway

The mechanisms underlying p53 tumor-suppressor function as gleaned from mouse models of genetic disruption to p53, its regulators and its targets (Kaiser 2017).

Linked pathways: p53 transcriptional regulation; Apoptosis; Autophagy; Cell cycle arrest; Senescence; DNA repair; Ferroptosis; Metabolism; Stem cell function; TME; Invasion / metastasis
Diagram labels: AMPK; mTORC1
Notes on components:
- TP53INP1: mouse ortholog: Trp53inp1
References:
- Kaiser AM et al. (2018) Deconstructing networks of p53-mediated tumor suppression in vivo. Cell Death Differ. PMID 29099489
- Hernández Borrero LJ et al. (2021) Tumor suppressor p53: Biology, signaling pathways, and therapeutic targeting. Biochim Biophys Acta Rev Cancer. PMID 33932560
- Levine AJ (2020) p53: 800million years of evolutionand 40 years of discovery. Nat Rev Cancer. PMID 32404993